PXK
Organism: Homo sapiens
Evidence: text mining, prediction, high-throughput screens or automatic expansion of pathway diagrams; not curated as such by hand
Identifier: Q7Z7A4
Protein name: PX domain-containing protein kinase-like protein

Text-mined or predicted regulation:
Transcription factors without a cited paper, each regulates transcription of PXK: ATF4, HOXA9, LYL1 [ReMap, DoRothEA confidence D]; CEBPA, CTCF, E2F4, ESR1, ETS1, FOS, FOXA1, MITF, PRDM14, TAL1, VDR [PAZAR, DoRothEA confidence D]; FOSL1 [ENCODE-proximal]